Organism: Glycine max
Source: MapMan bin assignment (PLAZA 5.0)

Subunit alpha (2):
LOC100790130, LOC100811502

Subunit beta (4):
ERA1B LOC100788428 LOC100783982 ERA1A

MapMan bin: Protein modification > lipidation > Cys-linked prenylation > type-I protein prenyltransferase heterodimer
Identifier: 18.3.2.1
Parent bin: Protein modification > lipidation > Cys-linked prenylation
Child terms with annotated genes: Protein modification > lipidation > Cys-linked prenylation > type-I protein prenyltransferase heterodimer > subunit alpha (2); Protein modification > lipidation > Cys-linked prenylation > type-I protein prenyltransferase heterodimer > subunit beta (4)
